Organism: Tarenaya hassleriana
Source: PlantRegMap
Method: promoter scan with the factor's binding motif, no further support

Genes with the motif in their promoter (344):
LOC104811142 LOC104824203 LOC104802571 LOC104811655 LOC104827218 LOC104825201 LOC104826161 LOC104804783 LOC104825248 LOC104806428 LOC104811240 LOC104815819 LOC104827499 LOC104820484 LOC104822917 LOC104818719 TRNAP-UGG LOC104813063 LOC104800695 LOC104821573 LOC104818551 LOC104815479 LOC104820916 LOC104802186 LOC104821696
TRNAM-CAU LOC104803378 LOC104809636 LOC104812260 LOC104803542 LOC104813314 LOC104826053 LOC104806670 LOC104811288 LOC104803119 LOC104825026 LOC104827599 LOC104804988 LOC104803429 LOC104808609 LOC104802636 LOC104821792 LOC104811660 LOC104807973 LOC104824396 LOC104811711 LOC104802692 TRNAQ-CUG LOC104813215 LOC104827621
LOC104814637 LOC104810176 LOC104805931 LOC104823481 LOC104808185 LOC104806946 LOC104820474 LOC104826342 LOC104805892 LOC104806055 LOC104821652 LOC104813401 LOC104823803 LOC104801463 LOC104822544 LOC104802456 LOC104825204 LOC104812485 TRNAK-CUU LOC104824951 LOC104819521 LOC104810968 LOC104817469 LOC104808371 LOC104820732
LOC104819604 LOC104825868 LOC104825792 LOC104812828 LOC104820353 LOC104799765 LOC104822924 LOC104812716 LOC104811930 LOC104807991 LOC104799257 LOC104806178 LOC104804168 LOC104806325 LOC104810470 LOC104817326 LOC104810766 LOC104820030 LOC104823225 LOC104805760 LOC104824728 LOC104811023 LOC104812092 LOC104807595 LOC104820911
LOC104809674 LOC104798480 LOC104827720 LOC104806714 LOC104812238 LOC104813235 LOC104801960 LOC104809031 LOC104812371 LOC104821722 TRNAY-GUA LOC104826125 LOC104816453 LOC104823792 LOC104825849 LOC104799194 LOC104804528 LOC104809664 LOC104819205 LOC104810713 LOC104824535 LOC104824589 LOC104826343 LOC104814414 LOC104812817
LOC104808360 LOC104813084 LOC104823215 LOC104816331 LOC104800648 LOC104827333 LOC104805450 LOC104824930 LOC104827244 LOC104800835 LOC104800046 LOC104815368 LOC104816264 LOC104818075 LOC104807501 LOC104818316 LOC104799312 LOC104824607 LOC104806071 LOC104799764 LOC104823932 LOC104818505 LOC104806050 LOC104808285 LOC104820831
LOC104817470 LOC104805952 LOC104803269 LOC104800267 LOC104801381 LOC104826075 LOC104820656 LOC104798453 LOC104819462 LOC104819433 LOC104812374 LOC104820444 LOC104798493 LOC104804313 LOC104804478 LOC104820966 LOC104798404 LOC104827396 TRNAV-UAC LOC104823487 LOC104822971 LOC104812873 LOC104817559 LOC104827316 LOC104803735
LOC104822440 LOC104798845 LOC104823009 LOC104815111 LOC104801460 LOC104807860 LOC104826242 LOC104811324 LOC104813525 LOC104815391 LOC104825491 LOC104810476 LOC104819647 LOC104811811 LOC104809283 LOC104798513 LOC104806553 LOC104824429 LOC104827618 LOC104798767 LOC104822091 LOC104818559 LOC104811099 LOC104808806 LOC104820031
LOC104802996 LOC104814239 LOC104825881 LOC104819749 LOC104822742 LOC104798413 LOC104808254 LOC104800699 LOC104826871 LOC104799025 LOC104822451 LOC104817406 LOC104824720 TRNAW-CCA LOC104814693 LOC104811140 LOC104800901 LOC104827278 LOC104820536 LOC104804503 LOC104807743 LOC104814946 LOC104799048 TRNAG-GCC LOC104800791
LOC104820979 LOC104824800 LOC104825239 LOC104802297 LOC104813196 LOC104826332 LOC104809151 LOC104814780 LOC104802846 LOC104807734 LOC104811664 LOC104818721 LOC104816956 LOC104827345 LOC104799069 LOC104806059 LOC104816918 LOC104819619 LOC104809199 LOC104809844 LOC104816134 LOC104809130 LOC104815367 LOC104811573 LOC104826708
LOC104807854 LOC104799226 LOC104820273 LOC104823850 LOC104819502 LOC104805939 TRNAH-GUG LOC104805247 LOC104807184 LOC104800323 LOC104802464 LOC104799007 LOC104825544 LOC104817123 LOC104803898 LOC104823357 LOC104824815 LOC104823456 LOC104820276 LOC104819766 LOC104824835 LOC104827647 LOC104819605 LOC104822233 LOC104808354
LOC104814674 LOC104811868 LOC104823442 LOC104823594 LOC104800961 LOC104803812 LOC104807674 LOC104827358 LOC104819748 LOC104821872 LOC104805665 LOC104822060 LOC104816726 LOC104804987 LOC104805186 LOC104817558 LOC104826874 LOC104803938 LOC104799516 LOC104800384 LOC104815334 LOC104822181 LOC104813526 LOC104801631 LOC104800053
LOC104827484 LOC104827223 LOC104823203 LOC104806544 LOC104803498 LOC104820303 LOC104813747 LOC104798653 LOC104803543 LOC104814415 LOC104818233 LOC104822047 LOC104813027 LOC104804977 LOC104800490 LOC104822449 LOC104812368 LOC104801980 LOC104799568 LOC104826234 LOC104827669 LOC104811712 LOC104813478 LOC104809202 LOC104822588
LOC104811631 LOC104825280 LOC104799997 LOC104801479 LOC104825734 LOC104814240 LOC104802364 LOC104806091 TRNAS-AGA LOC104799784 LOC104822545 LOC104811584 LOC104822505 LOC104799314 LOC104826239 LOC104810833 LOC104806936 LOC104814097 LOC104810069

Regulon: LOC104825336 targets
Product: transcription factor WER-like
